Glutamate metabolism in Oligella ureolytica DSM 18253
Subsystem of EMBL GEMs Oligella ureolytica DSM 18253, a genome-scale metabolic model of Oligella ureolytica DSM 18253. It holds 5 reactions and 5 genes.
The model file names no subsystems; reactions are grouped by the subsystem or pathway that their identifiers have in BiGG, VMH, KEGG or MetaCyc, so a group may be only a fragment of its pathway.

1. Glutaminase, EC 6.3.5.5
   L-Glutamine + H2O -> L-Glutamate + Ammonium  (periplasm)
   Genes: WP_018575139.1 or WP_018575442.1

2. Glutamine synthetase, EC 6.3.1.2
   ATP + L-Glutamate + Ammonium -> ADP + L-Glutamine + H+ + Phosphate  (cytosol)
   Genes: WP_018574643.1

3. Glutaminase, EC 6.3.5.5
   L-Glutamine + H2O -> L-Glutamate + Ammonium  (cytosol)
   Genes: WP_018575139.1 or WP_018575442.1

4. Glutamate dehydrogenase  NAD, EC 1.4.1.4
   L-Glutamate + H2O + NAD+ -> 2-Oxoglutarate + H+ + NADH + Ammonium  (cytosol)
   Genes: WP_018574325.1

5. Glutamate dehydrogenase (NADP), EC 1.4.1.4
   L-Glutamate + H2O + NADP+ <-> 2-Oxoglutarate + H+ + NADPH + Ammonium  (cytosol)
   Genes: WP_018573459.1 or WP_018574325.1

Genes: WP_018574643.1, WP_018574325.1, WP_018573459.1, WP_018575139.1, WP_018575442.1